CTP biosynthesis via de novo pathway in Methyloprofundus sedimenti

Class: Pyrimidine metabolism. Proteins placed by automatic annotation (unreviewed entries).

Sub-pathway: UDP from UMP (UMPK route)
Step 1 of 1: UMP kinase (EC 2.7.4.22). Genes: pyrH (AU255_03145, A0A1V8M5S3)
  UMP + ATP = UDP + ADP [RHEA:24400]

Sub-pathway: CTP from UDP
Step 2 of 2: CTP synthase (glutamine hydrolyzing) (EC 6.3.4.2). Genes: pyrG (AU255_10735, A0A1V8M9R8)
  UTP + L-glutamine + ATP + H2O = CTP + L-glutamate + ADP + phosphate + 2 H(+) [RHEA:26426]
  L-glutamine + H2O = L-glutamate + NH4(+) [RHEA:15889]
  UTP + NH4(+) + ATP = CTP + ADP + phosphate + 2 H(+) [RHEA:16597]
